A KEGG organism pathway
Organism: Pseudomonas sichuanensis (Prokaryotes > Bacteria > other Gammaproteobacteria > Pseudomonas)
Genes are placed on KEGG's reference pathway by orthology. The organism may not use every step.

## Interactions and regulation (reference wiring, genes placed by orthology)
- Key: -> activation, -| inhibition, => induced expression, =| repressed expression, --- binding, -+- dissociation, ..> indirect effect, -/- lost interaction, ... state change.
- LOY51_16010 [oprD]/LOY51_20525 [oprD] -> beta-Lactam antibiotics
- beta-Lactam antibiotics -> LOY51_05060 [ampG] (indirect effect)
- LOY51_05060 [ampG] -> nagZ (indirect effect)
- LOY51_12195 [ampC] -| beta-Lactam antibiotics

## Genes
- LOY51_16010: OprD family porin [K18093; EC 3.4.21.-]
- LOY51_20525: OprD family porin [K18093; EC 3.4.21.-]
- LOY51_05060: AmpG family muropeptide MFS transporter [K08218]
- nagZ (LOY51_09055): beta-N-acetylhexosaminidase [K01207; EC 3.2.1.52]
- LOY51_12195: beta-lactamase [K01467; EC 3.5.2.6]

The pathway described above: beta-Lactam resistance - Pseudomonas sichuanensis
KEGG pathway psih01501
Class: Human Diseases > Drug resistance: antimicrobial
